Organism: Cytobacillus solani. Proteins placed by automatic annotation (unreviewed entries).

Sub-pathway: L-tryptophan from chorismate
Step 1 of 5: anthranilate synthase (EC 4.1.3.27). Genes: trpE (AN957_16440, A0A0Q3VHE6)
  chorismate + L-glutamine = anthranilate + pyruvate + L-glutamate + H(+) [RHEA:21732]
Step 2 of 5: anthranilate phosphoribosyltransferase (EC 2.4.2.18). Genes: trpD (AN957_16430, A0A0Q3T9E3)
  N-(5-phospho-beta-D-ribosyl)anthranilate + diphosphate = 5-phospho-alpha-D-ribose 1-diphosphate + anthranilate [RHEA:11768]
Step 3 of 5: phosphoribosylanthranilate isomerase (EC 5.3.1.24). Genes: trpF (AN957_16420, A0A0Q3VI16)
  N-(5-phospho-beta-D-ribosyl)anthranilate = 1-(2-carboxyphenylamino)-1-deoxy-D-ribulose 5-phosphate [RHEA:21540]
Step 4 of 5: indole-3-glycerol-phosphate synthase (EC 4.1.1.48). Genes: trpC (AN957_16425, A0A0Q3SJY9)
  1-(2-carboxyphenylamino)-1-deoxy-D-ribulose 5-phosphate + H(+) = (1S,2R)-1-C-(indol-3-yl)glycerol 3-phosphate + CO2 + H2O [RHEA:23476]
Step 5 of 5: tryptophan synthase (EC 4.2.1.20). Genes: trpA (AN957_16410, A0A0Q3QPA0), AN957_24460 (A0A0Q3QUU8), trpB (AN957_16415, A0A0Q3VH24)
  (1S,2R)-1-C-(indol-3-yl)glycerol 3-phosphate + L-serine = D-glyceraldehyde 3-phosphate + L-tryptophan + H2O [RHEA:10532]

Pathway: L-tryptophan biosynthesis (amino-acid biosynthesis) in Cytobacillus solani.
